Pathway: ATP-dependent chromatin remodeling - Anastrepha obliqua (West Indian fruit fly)
KEGG pathway aoq03082
Organism: Anastrepha obliqua (West Indian fruit fly) (Eukaryotes > Animals > Insects > Diptera)
Genes are placed on KEGG's reference pathway by orthology. The organism may not use every step.
Class: Genetic Information Processing > Chromosome

Genes
* Iswi (129244553): chromatin-remodeling complex ATPase chain Iswi [K11654; EC 5.6.2.-]
* Acf (129243129): bromodomain adjacent to zinc finger domain protein 1A [K11655]
* tou (129244732): uncharacterized protein LOC129244732 isoform X1 [K26167]
* Chrac-16 (129245065): chromatin accessibility complex 16kD protein [K11656]
* Chrac-14 (129238732): DNA polymerase epsilon subunit 3 [K02326; EC 2.7.7.7]
* 129249478: uncharacterized protein LOC129249478 [K11657]
* E(bx) (129241004): nucleosome-remodeling factor subunit NURF301 isoform X1 [K11728]
* Caf1-55 (129253252): chromatin assembly factor 1 p55 subunit [K10752]
* 129248471: basic-leucine zipper transcription factor A isoform X1 [K23406]
* Nurf-38 (129245733): inorganic pyrophosphatase [K11726; EC 3.6.1.1]
* Mi-2 (129243082): chromodomain-helicase-DNA-binding protein Mi-2 homolog [K11643; EC 5.6.2.-]
* HDAC1 (129241557): histone deacetylase HDAC1 [K06067; EC 3.5.1.98]
* MBD-like (129235771): methyl-CpG-binding domain protein 2 isoform X1 [K11590]
* MTA1-like (129253493): metastasis-associated protein MTA1 isoform X1 [K11660]
* simj (129240384): transcriptional repressor p66 alpha isoform X1 [K23194]
* brm (129242609): ATP-dependent helicase brm [K11647; EC 5.6.2.-]
* Snr1 (129241572): SWI/SNF-related matrix-associated actin-dependent regulator of chromatin subfamily B member 1 [K11648]
* mor (129246375): SWI/SNF complex subunit SMARCC2 isoform X1 [K11649]
* Bap60 (129238874): brahma-associated protein of 60 kDa [K11650]
* Bap111 (129237380): SWI/SNF-related matrix-associated actin-dependent regulator of chromatin subfamily E member 1 [K11651]
* 129237415: actin, cytoplasmic A3a [K05692]
* Bap55 (129245372): actin-like protein 6B [K11652]
* BCL7-like (129239326): B-cell CLL/lymphoma 7 protein family member B [K25605]
* osa (129235747): trithorax group protein osa isoform X1 [K11653]
* d4 (129245072): zinc finger protein ubi-d4 B [K13196]
* Bap170 (129245274): AT-rich interactive domain-containing protein 2 [K11765]
* polybromo (129235996): protein polybromo-1 [K11757]
* Brd7-9 (129248043): bromodomain-containing protein 7 [K11723]
* Ino80 (129236385): chromatin-remodeling ATPase INO80 isoform X1 [K11665; EC 5.6.2.-]
* 129245988: INO80 complex subunit B [K11666]
* 129237920: INO80 complex subunit C [K11667]
* 129239372: uncharacterized protein LOC129239372 [K11669]
* 129244444: uncharacterized protein LOC129244444 [K11671]
* Rcd5 (129242953): microspherule protein 1 [K11674]
* Uch-L5 (129243090): ubiquitin carboxyl-terminal hydrolase isozyme L5 [K05610; EC 3.4.19.12]
* pont (129236048): ruvB-like helicase 1 [K04499; EC 5.6.2.4]
* rept (129240133): ruvB-like helicase 2 [K11338; EC 5.6.2.3]
* Arp5 (129245398): actin-related protein 5 [K11672]
* Arp8 (129237324): actin-related protein 8 [K11673]
* 129250856: polycomb protein PHO-like [K09201]
* dom (129243415): helicase domino isoform X1 [K11661; EC 5.6.2.-]
* DMAP1 (129243387): DNA methyltransferase 1-associated protein 1 [K11324]
* Gas41 (129241949): YEATS domain-containing protein 4 [K11341]
* YL-1 (129252892): vacuolar protein sorting-associated protein 72 homolog [K11664]
* 129248318: histone H2A-like [K11251]
* 129248403: histone H2A-like [K11251]
* 129248404: histone H2A [K11251]
* 129248417: histone H2A [K11251]
* 129248454: histone H2A [K11251]
* 129248517: histone H2A [K11251]
* 129249051: histone H2A [K11251]
* 129249052: histone H2A [K11251]
* 129249144: histone H2A [K11251]
* 129249277: histone H2A [K11251]
* 129249337: histone H2A [K11251]
* 129249339: histone H2A [K11251]
* 129249342: histone H2A [K11251]
* 129249343: histone H2A [K11251]
* 129249344: histone H2A [K11251]
* 129249345: histone H2A [K11251]
* 129249347: histone H2A [K11251]
* 129249368: histone H2A-like [K11251]
* 129249369: histone H2A-like [K11251]
* 129249417: histone H2A-like [K11251]
* 129249418: histone H2A-like [K11251]
* 129249419: histone H2A-like [K11251]
* 129249420: histone H2A-like [K11251]
* 129249421: histone H2A-like [K11251]
* 129249422: histone H2A-like [K11251]
* 129249423: histone H2A-like [K11251]
* 129249424: histone H2A-like [K11251]
* 129249462: histone H2A-like [K11251]
* His2Av (129235860): histone H2A.v [K11251]
* 129245545: histone H2A-beta, sperm-like [K11251]
* 129246840: histone H2A-like [K11251]
* 129247031: histone H2A [K11251]
* 129247034: histone H2A [K11251]
* 129247406: histone H2A [K11251]
* 129247407: histone H2A [K11251]
* 129247413: histone H2A [K11251]
* 129247415: histone H2A [K11251]
* 129247417: histone H2A [K11251]
* 129247418: histone H2A [K11251]
* 129247421: histone H2A [K11251]
* 129247422: histone H2A [K11251]
* 129247423: histone H2A [K11251]
* 129247424: histone H2A [K11251]
* 129247427: histone H2A [K11251]
* 129247431: histone H2A [K11251]
* 129247433: histone H2A [K11251]
* 129247434: histone H2A [K11251]
* 129247435: histone H2A [K11251]
* 129247436: histone H2A [K11251]
* 129247437: histone H2A [K11251]
* 129247438: histone H2A [K11251]
* 129247439: histone H2A [K11251]
* 129247454: histone H2A [K11251]
* 129247502: histone H2A [K11251]
* 129247595: histone H2A [K11251]
* 129247656: histone H2A-like [K11251]
* 129248109: histone H2A [K11251]
* 129248224: histone H2A [K11251]
* 129248249: histone H2A [K11251]
* 129248250: histone H2A [K11251]
* 129248281: histone H2A [K11251]
* Arp6 (129239625): actin-related protein 6 [K11662]
* 129246474: zinc finger HIT domain-containing protein 1 [K11663]
* Nipped-A (129245163): transcription-associated protein 1 isoform X1 [K08874]
* MRG15 (129253058): nuA4 complex subunit EAF3 homolog isoform X1 [K11339]
* MrgBP (129245740): MRG/MORF4L-binding protein [K11343]
* Brd8 (129253185): bromodomain-containing protein 8 [K11321]
* Ing3 (129239209): inhibitor of growth protein 3 [K11319]
* E(Pc) (129246316): uncharacterized protein LOC129246316 [K11322]
* Eaf6 (129240336): chromatin modification-related protein MEAF6 [K11344]
* Tip60 (129238794): histone acetyltransferase Tip60 isoform X1 [K11304; EC 2.3.1.48]
